CTP biosynthesis via salvage pathway in Vagococcus entomophilus

Class: Pyrimidine metabolism. Proteins placed by automatic annotation (unreviewed entries).

Sub-pathway: CTP from cytidine
Step 1 of 3: uridine/cytidine kinase (EC 2.7.1.48). Genes: udk (CBF30_00310, A0A430AHY0)
  uridine + ATP = UMP + ADP + H(+) [RHEA:16825]
  cytidine + ATP = CMP + ADP + H(+) [RHEA:24674]
